Gluconeogenesis in Thermococcus indicus

Class: Carbohydrate biosynthesis. Proteins placed by automatic annotation (unreviewed entries).

Member: phosphoenolpyruvate carboxykinase (GTP) (EC 4.1.1.32). Genes: pckG (FH039_04305, A0A4Y5SLC9)
  oxaloacetate + GTP = phosphoenolpyruvate + GDP + CO2 [RHEA:10388]
Member: fructose-bisphosphatase (EC 3.1.3.11); fructose-bisphosphate aldolase (EC 4.1.2.13). Genes: fbp (FH039_11965, A0A4Y5SP88)
  beta-D-fructose 1,6-bisphosphate + H2O = beta-D-fructose 6-phosphate + phosphate [RHEA:11064]
  beta-D-fructose 1,6-bisphosphate = D-glyceraldehyde 3-phosphate + dihydroxyacetone phosphate [RHEA:14729]
Member: pyruvate, water dikinase (EC 2.7.9.2). Genes: ppsA (FH039_03765, A0A4Y5SJB7)
  pyruvate + ATP + H2O = phosphoenolpyruvate + AMP + phosphate + 2 H(+) [RHEA:11364]
Member: triose-phosphate isomerase (EC 5.3.1.1). Genes: tpiA (FH039_00630, A0A4Y5SI29)
  D-glyceraldehyde 3-phosphate = dihydroxyacetone phosphate [RHEA:18585]
